Organism: Pseudolactococcus insecticola. Proteins placed by automatic annotation (unreviewed entries).

Member: glucose-6-phosphate isomerase (EC 5.3.1.9). Genes: pgi (Hs20B_13650, A0A6A0BAZ3)
  alpha-D-glucose 6-phosphate = beta-D-fructose 6-phosphate [RHEA:11816]
Member: triose-phosphate isomerase (EC 5.3.1.1). Genes: tpiA (Hs20B_09680, A0A6A0B5B2)
  D-glyceraldehyde 3-phosphate = dihydroxyacetone phosphate [RHEA:18585]
Member: L-serine ammonia-lyase (EC 4.3.1.17). Genes: sdaB (Hs20B_00960, A0A6A0B5C4)
  L-serine = pyruvate + NH4(+) [RHEA:19169]

Pathway: gluconeogenesis (carbohydrate biosynthesis) in Pseudolactococcus insecticola.
